Vitamin B6 metabolism - Acetobacter pasteurianus IFO 3283-07
KEGG pathway apu00750
Organism: Acetobacter pasteurianus IFO 3283-07 (Prokaryotes > Bacteria > Alphaproteobacteria > Acetobacter)
Derived from the reference map by orthology, which does not show that the pathway is active here.
Class: Metabolism > Metabolism of cofactors and vitamins

Pyridoxal phosphate biosynthesis, erythrose-4P => pyridoxal-P (module M00124, partly present):
1. D-Erythrose 4-phosphate <=> 4-Phospho-D-erythronate. Reaction R01825. No gene is listed for this step.
2. 4-Phospho-D-erythronate <=> 2-Oxo-3-hydroxy-4-phosphobutanoate. Reaction R04210. No gene is listed for this step.
3. 2-Oxo-3-hydroxy-4-phosphobutanoate <=> O-Phospho-4-hydroxy-L-threonine. O-Phospho-4-hydroxy-L-threonine + 2-Oxoglutarate <=> 2-Oxo-3-hydroxy-4-phosphobutanoate + L-Glutamate (R05085, EC 2.6.1.52). Catalysed by phosphoserine aminotransferase: APA07_00230.
4. O-Phospho-4-hydroxy-L-threonine => 2-Amino-3-oxo-4-phosphonooxybutyrate. O-Phospho-4-hydroxy-L-threonine + NAD+ <=> 2-Amino-3-oxo-4-phosphonooxybutyrate + NADH + H+ (R05681, EC 1.1.1.262). Catalysed by 4-hydroxythreonine-4-phosphate dehydrogenase: APA07_21780.
5. 2-Amino-3-oxo-4-phosphonooxybutyrate => 3-Amino-2-oxopropyl phosphate. 2-Amino-3-oxo-4-phosphonooxybutyrate <=> 3-Amino-2-oxopropyl phosphate + CO2 (R07406, EC 1.1.1.262). Catalysed by 4-hydroxythreonine-4-phosphate dehydrogenase: APA07_21780.
6. 3-Amino-2-oxopropyl phosphate => Pyridoxine phosphate. 3-Amino-2-oxopropyl phosphate + 1-Deoxy-D-xylulose 5-phosphate <=> Pyridoxine phosphate + Orthophosphate + 2 H2O (R05838, EC 2.6.99.2). Catalysed by pyridoxine 5-phosphate synthase: pdxJ (APA07_21790).
7. Pyridoxine phosphate => Pyridoxal phosphate. Pyridoxine phosphate + Oxygen <=> Hydrogen peroxide + Pyridoxal phosphate (R00278, EC 1.4.3.5). Catalysed by pyridoxamine 5'-phosphate oxidase: APA07_11510.

Further reactions:
  O-Phospho-4-hydroxy-L-threonine => 4-Hydroxy-L-threonine. O-Phospho-4-hydroxy-L-threonine + H2O <=> 4-Hydroxy-L-threonine + Orthophosphate (R05086, EC 4.2.3.1). Catalysed by threonine synthase: APA07_16770.
  Pyridoxine <=> Pyridoxal. Pyridoxine + Oxygen <=> Pyridoxal + Hydrogen peroxide (R01711, EC 1.4.3.5). Catalysed by pyridoxamine 5'-phosphate oxidase: APA07_11510.
  Pyridoxamine phosphate => Pyridoxal phosphate. Pyridoxamine phosphate + H2O + Oxygen <=> Pyridoxal phosphate + Ammonia + Hydrogen peroxide (R00277, EC 1.4.3.5). Catalysed by pyridoxamine 5'-phosphate oxidase: APA07_11510.
  Pyridoxamine <=> Pyridoxal. Pyridoxamine + H2O + Oxygen <=> Pyridoxal + Ammonia + Hydrogen peroxide (R01710, EC 1.4.3.5). Catalysed by pyridoxamine 5'-phosphate oxidase: APA07_11510.
